# Phytohormone action > auxin > biosynthesis > indole-3-acetamide (IAM) pathway

Organism: Avicennia marina
Source: MapMan bin assignment (PLAZA 5.0)

Phytohormone action > auxin > biosynthesis > indole-3-acetamide (IAM) pathway > indole-3-acetamide hydrolase (1):
- MSTRG.8132

Identifier: 11.2.1.2
Parent bin: Phytohormone action > auxin > biosynthesis
Child terms with annotated genes: Phytohormone action > auxin > biosynthesis > indole-3-acetamide (IAM) pathway > indole-3-acetamide hydrolase (1)
